UMP biosynthesis via salvage pathway in Tenuifilum thalassicum

Class: Pyrimidine metabolism. Proteins placed by automatic annotation (unreviewed entries).

Sub-pathway: UMP from uridine
Step 1 of 1: uridine/cytidine kinase (EC 2.7.1.48). Genes: udk (FHG85_01620, A0A7D4AW24)
  uridine + ATP = UMP + ADP + H(+) [RHEA:16825]
  cytidine + ATP = CMP + ADP + H(+) [RHEA:24674]
